A KEGG organism pathway
Organism: Mesorhizobium sp. WSM1497 (Prokaryotes > Bacteria > Alphaproteobacteria > Mesorhizobium)
Genes are placed on KEGG's reference pathway by orthology. The organism may not use every step.

Reactions
  5-Oxopentanoate <=> Glutarate. 5-Oxopentanoate + NAD+ + H2O <=> Glutarate + NADH + H+ (R02401, EC 1.2.1.20). Catalysed by succinate-semialdehyde dehydrogenase / glutarate-semialdehyde dehydrogenase: gabD (A9K65_018510), gabD (A9K65_020965), A9K65_029410, gabD (A9K65_030785), A9K65_030860.
  (S)-2-Hydroxyglutarate => 2-Oxoglutarate. (S)-2-Hydroxyglutarate + Quinone <=> 2-Oxoglutarate + Hydroquinone (R12217, EC 1.1.5.13). Catalysed by (S)-2-hydroxyglutarate dehydrogenase: A9K65_012720.
  Glutarate => Glutaryl-CoA. Glutarate + Succinyl-CoA <=> Glutaryl-CoA + Succinate (R13035, EC 2.8.3.-). Catalysed by glutaryl-CoA transferase: A9K65_016885.
  Glutaryl-CoA => Crotonoyl-CoA. Glutaryl-CoA + Electron-transferring flavoprotein <=> Crotonoyl-CoA + Reduced electron-transferring flavoprotein + CO2 (R02488, EC 1.3.8.6). Catalysed by glutaryl-CoA dehydrogenase: A9K65_010340.
  Crotonoyl-CoA => (S)-3-Hydroxybutanoyl-CoA. (S)-3-Hydroxybutanoyl-CoA <=> Crotonoyl-CoA + H2O (R03026, EC 4.2.1.17). Catalysed by enoyl-CoA hydratase: A9K65_032375; 3-hydroxyacyl-CoA dehydrogenase / enoyl-CoA hydratase / 3-hydroxybutyryl-CoA epimerase: A9K65_032190.
  (S)-3-Hydroxybutanoyl-CoA <=> Acetoacetyl-CoA. (S)-3-Hydroxybutanoyl-CoA + NAD+ <=> Acetoacetyl-CoA + NADH + H+ (R01975, EC 1.1.1.35). Catalysed by 3-hydroxyacyl-CoA dehydrogenase / enoyl-CoA hydratase / 3-hydroxybutyryl-CoA epimerase: A9K65_032190.
  Acetoacetyl-CoA => Acetyl-CoA. 2 Acetyl-CoA <=> CoA + Acetoacetyl-CoA (R00238, EC 2.3.1.9). Catalysed by acetyl-CoA C-acetyltransferase: A9K65_006835, A9K65_027060, A9K65_032195.
  L-Lysine <=> D-Lysine (R00460, EC 5.1.1.10). Catalysed by amino-acid racemase: A9K65_006080.
  L-2-Aminoadipate 6-semialdehyde <=> L-2-Aminoadipate (R13037). Catalysed by L-aminoadipate-semialdehyde dehydrogenase: A9K65_010375.
  [Dihydrolipoyllysine-residue succinyltransferase] S-glutaryldihydrolipoyllysine => Glutaryl-CoA. Glutaryl-CoA + Enzyme N6-(dihydrolipoyl)lysine <=> CoA + [Dihydrolipoyllysine-residue succinyltransferase] S-glutaryldihydrolipoyllysine (R02571, EC 2.3.1.61). Catalysed by 2-oxoglutarate dehydrogenase E2 component (dihydrolipoamide succinyltransferase): A9K65_005125.
  Enzyme N6-(dihydrolipoyl)lysine => Enzyme N6-(lipoyl)lysine. Enzyme N6-(dihydrolipoyl)lysine + NAD+ <=> Enzyme N6-(lipoyl)lysine + NADH + H+ (R07618, EC 1.8.1.4). Catalysed by dihydrolipoyl dehydrogenase: A9K65_004570, A9K65_005140, A9K65_019880.
  5-Aminopentanal => 5-Aminopentanoate. 5-Aminopentanal + NAD+ + H2O <=> 5-Aminopentanoate + NADH + H+ (R12215, EC 1.2.1.19). Catalysed by aminobutyraldehyde dehydrogenase: A9K65_000705.
  L-Lysine <=> (3S)-3,6-Diaminohexanoate (R00461, EC 5.4.3.2). Catalysed by lysine 2,3-aminomutase: A9K65_015500.
  D-Lysine <=> 6-Amino-2-oxohexanoate. D-Lysine + 2-Oxo acid <=> 6-Amino-2-oxohexanoate + D-Amino acid (R02851, EC 2.6.1.21). Catalysed by D-alanine transaminase: A9K65_019940.
  4-Trimethylammoniobutanal => 4-Trimethylammoniobutanoate. 4-Trimethylammoniobutanal + NAD+ + H2O <=> 4-Trimethylammoniobutanoate + NADH + H+ (R03283, EC 1.2.1.3). Catalysed by aldehyde dehydrogenase (NAD+): A9K65_003530, A9K65_014930, A9K65_020830, A9K65_029450.

The pathway described above: Lysine degradation - Mesorhizobium sp. WSM1497
KEGG pathway mesw00310
Class: Metabolism > Amino acid metabolism
